Pyruvate fermentation in Paenibacillus rigui

Class: Fermentation. Proteins placed by automatic annotation (unreviewed entries).

Sub-pathway: formate from pyruvate
Step 1 of 1: formate C-acetyltransferase (EC 2.3.1.54). Genes: pflB (CF651_14755, A0A229UQW1)
  formate + acetyl-CoA = pyruvate + CoA [RHEA:11844]
